Son of sevenless homolog 1 (Ras-specific guanine nucleotide-releasing factor 1, Rasgrf1, UniProt P28818)

Organism: Rattus norvegicus

Function:
Promotes the exchange of Ras-bound GDP by GTP.

Reactions it takes part in:
Growth factor receptor-bound protein 2 => Son of sevenless homolog 1
Son of sevenless homolog 1 => GTPase NRas + GTPase KRas + GTPase HRas
GRB2-IRS-SHC complex + Son of sevenless homolog 1 => GRB2-SOS-IRS-SHC complex

Regulation:
Growth factor receptor-bound protein 2 activates (+) Son of sevenless homolog 1
Son of sevenless homolog 1 activates (+) GTPase HRas with GTP
Epidermal growth factor receptor activates (+) Son of sevenless homolog 1
Son of sevenless homolog 1 activates (+) Guanosine triphosphate
Son of sevenless homolog 1 activates (+) GTPase HRas
Linker for activation of T-cells family member 1 with Phosphate activates (+) Son of sevenless homolog 1
Son of sevenless homolog 1 activates (+) RAS guanyl-releasing protein 1
SHC-transforming protein 1 activates (+) [Growth factor receptor-bound protein 2:SHC-transforming protein 1:Son of sevenless homolog 1]
[Growth factor receptor-bound protein 2:SHC-transforming protein 1:Son of sevenless homolog 1] activates (+) Guanosine diphosphate